Organism: Panaeolus cyanescens. Proteins placed by automatic annotation (unreviewed entries).

Sub-pathway: (S)-3-hydroxy-3-methylglutaryl-CoA from 3-isovaleryl-CoA
Step 2 of 3: methylcrotonoyl-CoA carboxylase (EC 6.4.1.4). Genes: CVT24_011475 (A0A409VGK6)
  3-methylbut-2-enoyl-CoA + hydrogencarbonate + ATP = 3-methyl-(2E)-glutaconyl-CoA + ADP + phosphate + H(+) [RHEA:13589]

Pathway: L-leucine degradation (amino-acid degradation) in Panaeolus cyanescens.
